Prephenate biosynthesis in Paramesorhizobium salinisoli

Class: Metabolic intermediate biosynthesis. Proteins placed by automatic annotation (unreviewed entries).

Sub-pathway: prephenate from chorismate
Step 1 of 1: chorismate mutase (EC 5.4.99.5). Genes: DUT91_24395 (A0A368JW45), DUT91_16125 (A0A368K2Z5)
  chorismate = prephenate [RHEA:13897]
